Protein lipoylation via exogenous pathway in Notiomystis cincta

Class: Protein modification. Proteins placed by automatic annotation (unreviewed entries).

Sub-pathway: protein N(6)-(lipoyl)lysine from lipoate
Step 2 of 2: lipoyl amidotransferase (EC 2.3.1.200). Genes: Lipt1 (NOTCIN_R10770, A0A7K6V9F6)
  N(6)-[(R)-lipoyl]-L-lysyl-[glycine-cleavage complex H protein] + L-lysyl-[lipoyl-carrier protein] = L-lysyl-[glycine-cleavage complex H protein] + N(6)-[(R)-lipoyl]-L-lysyl-[lipoyl-carrier protein] [RHEA:16413]
  (R)-lipoyl-5'-AMP + L-lysyl-[lipoyl-carrier protein] = N(6)-[(R)-lipoyl]-L-lysyl-[lipoyl-carrier protein] + AMP + 2 H(+) [RHEA:20473]
